# Arginine biosynthesis - Vibrio chagasii YSX05
KEGG pathway vcg00220
Organism: Vibrio chagasii YSX05
The steps and any description are KEGG's general ones. This genome's genes are matched to them by orthology.
Only part of this genome's gene assignments is listed here.
Class: Metabolism > Amino acid metabolism

Ornithine biosynthesis, glutamate => ornithine (module M00028, partly present):
1. L-Glutamate => N-Acetyl-L-glutamate. Acetyl-CoA + L-Glutamate <=> CoA + N-Acetyl-L-glutamate (R00259, EC 2.3.1.1). Catalysed by amino-acid N-acetyltransferase: argA (L0991_10145).
2. N-Acetyl-L-glutamate => N-Acetyl-L-glutamate 5-phosphate. ATP + N-Acetyl-L-glutamate <=> ADP + N-Acetyl-L-glutamate 5-phosphate (R02649, EC 2.7.2.8). Catalysed by acetylglutamate kinase: argB (L0991_22855).
3. N-Acetyl-L-glutamate 5-phosphate => N-Acetyl-L-glutamate 5-semialdehyde. N-Acetyl-L-glutamate 5-semialdehyde + Orthophosphate + NADP+ <=> N-Acetyl-L-glutamate 5-phosphate + NADPH + H+ (R03443, EC 1.2.1.38). Catalysed by N-acetyl-gamma-glutamyl-phosphate reductase: argC (L0991_22860).
4. N-Acetyl-L-glutamate 5-semialdehyde => N-Acetylornithine. Reaction R02283.
5. N-Acetylornithine => L-Ornithine. Reaction R00669 or R02282.

Further reactions:
* L-Glutamine => Carbamoyl phosphate. 2 ATP + L-Glutamine + HCO3- + H2O <=> 2 ADP + Orthophosphate + L-Glutamate + Carbamoyl phosphate (R00575, EC 6.3.5.5). Catalysed by carbamoyl-phosphate synthase large subunit: carB (L0991_11105); carbamoyl-phosphate synthase small subunit: carA (L0991_11110).
* L-Arginine <=> L-Citrulline. L-Arginine + H2O <=> L-Citrulline + Ammonia (R00552, EC 3.5.3.6). Catalysed by arginine deiminase: arcA (L0991_22145).
* L-Glutamine => Ammonia. L-Glutamine + H2O <=> L-Glutamate + Ammonia (R00256, EC 6.3.5.5). Catalysed by carbamoyl-phosphate synthase large subunit: carB; carbamoyl-phosphate synthase small subunit: carA.
